One subsystem of EMBL GEMs Williamsia sterculiae CPCC 203464, a genome-scale metabolic model of Williamsia sterculiae CPCC 203464: 3 reactions and 3 genes.
The model file names no subsystems; reactions are grouped by the subsystem or pathway that their identifiers have in BiGG, VMH, KEGG or MetaCyc, so a group may be only a fragment of its pathway.

- AMP + Inorganic triphosphate ⇌ ADP + Diphosphate in the cytosol. Adenylate kinase (Inorganic triphosphate) (EC 2.7.4.3), encoded by WP_076481018.1.
- ATP + Ammonium + UTP → ADP + CTP + 2 H+ + Phosphate in the cytosol. CTP synthase  NH3 (EC 6.3.4.2), encoded by WP_076482205.1.
- H+ + H2O + 5-Methylcytosine ⇌ Ammonium + Thymine in the cytosol. 5-Methylcytosine aminohydrolase (EC 3.5.4.1), encoded by WP_076479019.1.

Subsystem: Nucleotide Metabolism